A KEGG organism pathway
Organism: Neisseria musculi (Prokaryotes > Bacteria > Betaproteobacteria > Neisseria)
Derived from the reference map by orthology, which does not show that the pathway is active here.

Reactions:
- L-Arginine <=> D-Arginine (R00567, EC 5.1.1.10). Catalysed by amino-acid racemase: H7A79_1942.
- L-Alanine <=> D-Alanine (R00401, EC 5.1.1.1). Catalysed by alanine racemase: alr (H7A79_1501).
- D-Alanine => D-Alanyl-D-alanine. ATP + 2 D-Alanine <=> ADP + Orthophosphate + D-Alanyl-D-alanine (R01150, EC 6.3.2.4). Catalysed by D-alanine-D-alanine ligase: H7A79_2292.
- L-Glutamine <=> D-Glutamine (R00579, EC 5.1.1.10). Catalysed by amino-acid racemase: H7A79_1942.
- D-Glutamate => UDP-N-acetylmuramoyl-L-alanyl-D-glutamate. ATP + UDP-N-acetylmuramoyl-L-alanine + D-Glutamate <=> ADP + Orthophosphate + UDP-N-acetylmuramoyl-L-alanyl-D-glutamate (R02783, EC 6.3.2.9). Catalysed by UDP-N-acetylmuramoylalanine--D-glutamate ligase: murD (H7A79_2287).
- L-Glutamate <=> D-Glutamate (R00260, EC 5.1.1.3). Catalysed by glutamate racemase: murI (H7A79_1517).
- L-Serine <=> D-Serine (R00589, EC 5.1.1.10). Catalysed by amino-acid racemase: H7A79_1942.
- L-Ornithine <=> D-Ornithine (R00672, EC 5.1.1.10). Catalysed by amino-acid racemase: H7A79_1942.
- D-Phenylalanine => Phenylpyruvate. D-Phenylalanine + H2O + Quinone <=> Phenylpyruvate + Ammonia + Hydroquinone (R01374, EC 1.4.5.1). Catalysed by D-amino-acid dehydrogenase: H7A79_0588.
- L-Cysteine <=> D-Cysteine (R00903, EC 5.1.1.10). Catalysed by amino-acid racemase: H7A79_1942.
- LL-2,6-Diaminoheptanedioate <=> meso-2,6-Diaminoheptanedioate (R02735, EC 5.1.1.7). Catalysed by diaminopimelate epimerase: dapF (H7A79_0538).
- meso-2,6-Diaminoheptanedioate => L-Lysine. meso-2,6-Diaminoheptanedioate <=> L-Lysine + CO2 (R00451, EC 4.1.1.20). Catalysed by diaminopimelate decarboxylase: lysA (H7A79_1871).
- L-Lysine <=> D-Lysine (R00460, EC 5.1.1.10). Catalysed by amino-acid racemase: H7A79_1942.

This pathway is D-Amino acid metabolism - Neisseria musculi.
KEGG pathway nmus00470
Class: Metabolism > Metabolism of other amino acids
